Organism: Pseudoprimorskyibacter insulae. Proteins placed by automatic annotation (unreviewed entries).

Member: dTDP-4-dehydrorhamnose 3,5-epimerase (EC 5.1.3.13). Genes: rfbC (PRI8871_03643, A0A2R8B0K5)
  dTDP-4-dehydro-6-deoxy-alpha-D-glucose = dTDP-4-dehydro-beta-L-rhamnose [RHEA:16969]
Member: dTDP-4-dehydrorhamnose reductase (EC 1.1.1.133). Genes: rfbD (PRI8871_03645, A0A2R8B0Q7)
  dTDP-beta-L-rhamnose + NADP(+) = dTDP-4-dehydro-beta-L-rhamnose + NADPH + H(+) [RHEA:21796]

Pathway: dTDP-L-rhamnose biosynthesis (carbohydrate biosynthesis) in Pseudoprimorskyibacter insulae.
